A KEGG organism pathway
Organism: Azotobacter vinelandii DJ (Prokaryotes > Bacteria > other Gammaproteobacteria > Azotobacter)
Projected from a reference pathway through KEGG orthologs, so not all of it need apply to this organism.

[Reaction sequence 1]
1) L-Aspartate => 4-Phospho-L-aspartate. ATP + L-Aspartate <=> ADP + 4-Phospho-L-aspartate (R00480, EC 2.7.2.4). Catalysed by aspartate kinase: lysC (Avin_34450).
2) 4-Phospho-L-aspartate => L-Aspartate 4-semialdehyde. L-Aspartate 4-semialdehyde + Orthophosphate + NADP+ <=> 4-Phospho-L-aspartate + NADPH + H+ (R02291, EC 1.2.1.11). Catalysed by aspartate-semialdehyde dehydrogenase: asd (Avin_34250).
3) L-Aspartate 4-semialdehyde <=> L-Homoserine. L-Homoserine + NAD+ <=> L-Aspartate 4-semialdehyde + NADH + H+ (R01773, EC 1.1.1.3). Catalysed by homoserine dehydrogenase: hom (Avin_39490). Alternatively: L-Homoserine + NADP+ <=> L-Aspartate 4-semialdehyde + NADPH + H+ (R01775, EC 1.1.1.3). Catalysed by homoserine dehydrogenase: hom.
4) L-Homoserine => O-Phospho-L-homoserine. ATP + L-Homoserine <=> ADP + O-Phospho-L-homoserine (R01771, EC 2.7.1.39). Catalysed by homoserine kinase type II: thrB (Avin_00650).
5) O-Phospho-L-homoserine => L-Threonine. O-Phospho-L-homoserine + H2O <=> L-Threonine + Orthophosphate (R01466, EC 4.2.3.1). Catalysed by threonine synthase: thrC (Avin_39480).

[Reaction sequence 2]
1) 3-Phospho-D-glycerate <=> 3-Phosphonooxypyruvate. 3-Phospho-D-glycerate + NAD+ <=> 3-Phosphonooxypyruvate + NADH + H+ (R01513, EC 1.1.1.95). Catalysed by D-3-phosphoglycerate dehydrogenase / 2-oxoglutarate reductase: serA (Avin_48330), Avin_39750.
2) 3-Phosphonooxypyruvate <=> O-Phospho-L-serine. O-Phospho-L-serine + 2-Oxoglutarate <=> 3-Phosphonooxypyruvate + L-Glutamate (R04173, EC 2.6.1.52). Catalysed by phosphoserine aminotransferase: serC (Avin_15820).
3) O-Phospho-L-serine => L-Serine. O-Phospho-L-serine + H2O <=> L-Serine + Orthophosphate (R00582, EC 3.1.3.3). Catalysed by phosphoserine phosphatase: serB (Avin_07410).

[Reaction sequence 3]
1) Glycine + Lipoylprotein <=> [Protein]-S8-aminomethyldihydrolipoyllysine + CO2 (R03425, EC 1.4.4.2). Catalysed by glycine cleavage system P protein (glycine dehydrogenase): gcvP1 (Avin_47260), gcvP2 (Avin_26020).
2) [Protein]-S8-aminomethyldihydrolipoyllysine + Tetrahydrofolate <=> Dihydrolipoylprotein + 5,10-Methylenetetrahydrofolate + Ammonia (R04125, EC 2.1.2.10). Catalysed by glycine cleavage system T protein (aminomethyltransferase): gcvT3 (Avin_26050), gcvT (Avin_47280), gcvT2 (Avin_31840).
3) Dihydrolipoylprotein => Lipoylprotein. Dihydrolipoylprotein + NAD+ <=> Lipoylprotein + NADH + H+ (R03815, EC 1.8.1.4). Catalysed by dihydrolipoyl dehydrogenase: lpdA (Avin_29750).
4) From the substrate of step 2: Glycine + Tetrahydrofolate => Ammonia + 5,10-Methylenetetrahydrofolate. Glycine + Tetrahydrofolate + NAD+ <=> 5,10-Methylenetetrahydrofolate + Ammonia + CO2 + NADH + H+ (R01221, EC 1.4.1.27). Catalysed by glycine cleavage system P protein (glycine dehydrogenase): gcvP1, gcvP2; dihydrolipoyl dehydrogenase: lpdA; glycine cleavage system T protein (aminomethyltransferase): gcvT3, gcvT, gcvT2; glycine cleavage system H protein: gcvH (Avin_47270).

[Further reactions]
L-Aspartate 4-semialdehyde => L-2,4-Diaminobutanoate. L-Glutamate + L-Aspartate 4-semialdehyde <=> 2-Oxoglutarate + L-2,4-Diaminobutanoate (R06977, EC 2.6.1.76). Catalysed by diaminobutyrate-2-oxoglutarate transaminase: Avin_25640.
Glycine <=> L-Serine. 5,10-Methylenetetrahydrofolate + Glycine + H2O <=> Tetrahydrofolate + L-Serine (R00945, EC 2.1.2.1). Catalysed by glycine hydroxymethyltransferase: glyA (Avin_40970).
L-Serine => Pyruvate. L-Serine <=> Pyruvate + Ammonia (R00220, EC 4.3.1.17, 4.3.1.19). Catalysed by L-serine dehydratase: sdaA (Avin_26040); threonine dehydratase: ilvA (Avin_48270).
Aminoacetone => Methylglyoxal. Aminoacetone + H2O + Oxygen <=> Methylglyoxal + Ammonia + Hydrogen peroxide (R02529, EC 1.4.3.4). Catalysed by monoamine oxidase: Avin_03220.
L-Threonine => 2-Oxobutanoate. L-Threonine <=> 2-Oxobutanoate + Ammonia (R00996, EC 4.3.1.19). Catalysed by threonine dehydratase: ilvA.
L-Serine => Phosphatidylserine. CDP-diacylglycerol + L-Serine <=> CMP + Phosphatidylserine (R01800, EC 2.7.8.8). Catalysed by CDP-diacylglycerol---serine O-phosphatidyltransferase: pssA (Avin_42490).
L-Serine => L-Tryptophan. L-Serine + Indoleglycerol phosphate <=> L-Tryptophan + D-Glyceraldehyde 3-phosphate + H2O (R02722, EC 4.2.1.20). Catalysed by tryptophan synthase alpha chain: trpA (Avin_02130); tryptophan synthase beta chain: trpB (Avin_02120).
D-Glycerate <=> Hydroxypyruvate. D-Glycerate + NAD+ <=> Hydroxypyruvate + NADH + H+ (R01388, EC 1.1.1.29, 1.1.1.81). Catalysed by glycerate dehydrogenase: Avin_41230; glyoxylate/hydroxypyruvate/2-ketogluconate reductase: Avin_30550.
D-Glycerate <=> Hydroxypyruvate. D-Glycerate + NADP+ <=> Hydroxypyruvate + NADPH + H+ (R01392, EC 1.1.1.79, 1.1.1.81). Catalysed by glyoxylate/hydroxypyruvate/2-ketogluconate reductase: Avin_30550.
D-Glycerate => 2-Phospho-D-glycerate. D-Glycerate + ATP <=> 2-Phospho-D-glycerate + ADP (R08572, EC 2.7.1.165). Catalysed by glycerate 2-kinase: yhaD (Avin_43390).
2-Phospho-D-glycerate <=> 3-Phospho-D-glycerate (R01518, EC 5.4.2.12). Catalysed by 2,3-bisphosphoglycerate-independent phosphoglycerate mutase: pgm-1 (Avin_04670), pgm-2 (Avin_27440).

This pathway is Glycine, serine and threonine metabolism - Azotobacter vinelandii DJ.
KEGG pathway avn00260
Class: Metabolism > Amino acid metabolism

[Modules complete in this genome]
Serine biosynthesis, glycerate-3P => serine (M00020)
Threonine biosynthesis, aspartate => homoserine => threonine (M00018)
Glycine cleavage system (M00621)
